Pathway: Glyoxylate and dicarboxylate metabolism - Achromobacter sp. B7
KEGG pathway achb00630
Organism: Achromobacter sp. B7 (Prokaryotes > Bacteria > Betaproteobacteria > Achromobacter)
The steps and any description are KEGG's general ones. This genome's genes are matched to them by orthology.
Class: Metabolism > Carbohydrate metabolism

Glyoxylate cycle (module M00012, complete in this genome):
Step 1: Acetyl-CoA + Oxaloacetate <=> Citrate. Citrate + CoA <=> Acetyl-CoA + H2O + Oxaloacetate (R00351, EC 2.3.3.1, 2.3.3.5). Catalysed by citrate synthase: DVB37_06410, DVB37_25700; 2-methylcitrate synthase: DVB37_06365.
Step 2: Citrate <=> cis-Aconitate. Citrate <=> cis-Aconitate + H2O (R01325, EC 4.2.1.3). Catalysed by aconitate hydratase: acnA (DVB37_17920), acnA (DVB37_22465); aconitate hydratase 2 / 2-methylisocitrate dehydratase: acnB (DVB37_17875).
Step 3: cis-Aconitate <=> Isocitrate. Isocitrate <=> cis-Aconitate + H2O (R01900, EC 4.2.1.3). Catalysed by aconitate hydratase: acnA; aconitate hydratase 2 / 2-methylisocitrate dehydratase: acnB.
Step 4: Isocitrate => Glyoxylate. Isocitrate <=> Succinate + Glyoxylate (R00479, EC 4.1.3.1). Catalysed by isocitrate/methylisocitrate lyase: DVB37_17600.
Step 5: Acetyl-CoA + Glyoxylate <=> (S)-Malate. (S)-Malate + CoA <=> Acetyl-CoA + H2O + Glyoxylate (R00472, EC 2.3.3.9). Catalysed by malate synthase: DVB37_27435.
Step 6: (S)-Malate <=> Oxaloacetate. (S)-Malate + NAD+ <=> Oxaloacetate + NADH + H+ (R00342, EC 1.1.1.37). Catalysed by malate dehydrogenase: DVB37_06375.

Photorespiration (module M00532, partly present):
Step 1: D-Ribulose 1,5-bisphosphate => 2-Phosphoglycolate + 3-Phospho-D-glycerate. Reaction R03140. No gene is listed for this step.
Step 2: 2-Phosphoglycolate => Glycolate. 2-Phosphoglycolate + H2O <=> Glycolate + Orthophosphate (R01334, EC 3.1.3.18). Catalysed by phosphoglycolate phosphatase: DVB37_01640, DVB37_05925, DVB37_26345.
Step 3: Glycolate + Oxygen <=> Glyoxylate + Hydrogen peroxide (R00475, EC 1.1.3.15). Catalysed by glycolate dehydrogenase FAD-linked subunit: DVB37_07650; glycolate dehydrogenase FAD-binding subunit: glcE (DVB37_07655); glycolate dehydrogenase iron-sulfur subunit: DVB37_07660.
Step 4: Hydrogen peroxide => Oxygen. 2 Hydrogen peroxide <=> Oxygen + 2 H2O (R00009, EC 1.11.1.6). Catalysed by catalase: DVB37_14745, DVB37_28240.
Step 5: From the product of step 3: Glyoxylate + L-Glutamate => 2-Oxoglutarate + Glycine. Glycine + 2-Oxoglutarate <=> Glyoxylate + L-Glutamate (R00372, EC 2.6.1.44, 2.6.1.-). Catalysed by alanine-glyoxylate transaminase / serine-glyoxylate transaminase / serine-pyruvate transaminase: DVB37_11995; 2-aminoadipate transaminase: DVB37_26390, DVB37_27405.
* Alternative to step 5: Glyoxylate => Glycine. L-Alanine + Glyoxylate <=> Pyruvate + Glycine (R00369, EC 2.6.1.44, 2.6.1.-). Catalysed by alanine-glyoxylate transaminase / serine-glyoxylate transaminase / serine-pyruvate transaminase: DVB37_11995; 2-aminoadipate transaminase: DVB37_26390, DVB37_27405.
Step 6: Glycine => L-Serine. 5,10-Methylenetetrahydrofolate + Glycine + H2O <=> Tetrahydrofolate + L-Serine (R00945, EC 2.1.2.1). Catalysed by glycine hydroxymethyltransferase: DVB37_02840, DVB37_04620.
Step 7: L-Serine + Glyoxylate <=> Hydroxypyruvate + Glycine (R00588, EC 2.6.1.45). Catalysed by alanine-glyoxylate transaminase / serine-glyoxylate transaminase / serine-pyruvate transaminase: DVB37_11995.
Step 8: Hydroxypyruvate => D-Glycerate. D-Glycerate + NAD+ <=> Hydroxypyruvate + NADH + H+ (R01388, EC 1.1.1.81). Catalysed by glyoxylate/hydroxypyruvate reductase: DVB37_00115, DVB37_03200, DVB37_24775. Alternatively: D-Glycerate + NADP+ <=> Hydroxypyruvate + NADPH + H+ (R01392, EC 1.1.1.79, 1.1.1.81). Catalysed by glyoxylate/hydroxypyruvate reductase: DVB37_00115, DVB37_03200, DVB37_24775.
Step 9: D-Glycerate => 3-Phospho-D-glycerate. Reaction R01514. No gene is listed for this step.
Step 10: From the product of step 7: Glycine => Ammonia. Glycine + Tetrahydrofolate + NAD+ <=> 5,10-Methylenetetrahydrofolate + Ammonia + CO2 + NADH + H+ (R01221, EC 1.4.1.27). Catalysed by glycine cleavage system P protein (glycine dehydrogenase): gcvP (DVB37_24210); dihydrolipoyl dehydrogenase: lpdA (DVB37_06490), lpdA (DVB37_09960), lpdA (DVB37_10305), DVB37_12585, lpdA (DVB37_25545); glycine cleavage system T protein (aminomethyltransferase): gcvT (DVB37_24220); glycine cleavage system H protein: gcvH (DVB37_24215).

Further reactions:
* Acetyl-CoA => Acetoacetyl-CoA. 2 Acetyl-CoA <=> CoA + Acetoacetyl-CoA (R00238, EC 2.3.1.9). Catalysed by acetyl-CoA C-acetyltransferase: DVB37_00515, DVB37_15025, DVB37_17820, DVB37_18235.
* Acetoacetyl-CoA => (R)-3-Hydroxybutanoyl-CoA. (R)-3-Hydroxybutanoyl-CoA + NADP+ <=> Acetoacetyl-CoA + NADPH + H+ (R01977, EC 1.1.1.36). Catalysed by acetoacetyl-CoA reductase: DVB37_05405, phbB (DVB37_06615), phbB (DVB37_24340).
* Propanoyl-CoA => (S)-Methylmalonyl-CoA. ATP + Propanoyl-CoA + HCO3- <=> ADP + Orthophosphate + (S)-Methylmalonyl-CoA (R01859, EC 6.4.1.3). Catalysed by acetyl-CoA/propionyl-CoA/long-chain acyl-CoA carboxylase, biotin carboxylase, biotin carboxyl carrier protein: DVB37_13650.
* Formate <=> CO2. Formate + NAD+ <=> H+ + CO2 + NADH (R00519, EC 1.17.1.9). Catalysed by formate dehydrogenase major subunit: DVB37_01540, fdnG (DVB37_01545), DVB37_21915; formate dehydrogenase iron-sulfur subunit: fdxH (DVB37_01550), DVB37_21910; formate dehydrogenase subunit delta: DVB37_21925; formate dehydrogenase subunit gamma: DVB37_01555, DVB37_21905.
* Glycolate <=> Glyoxylate. Glycolate + NADP+ <=> Glyoxylate + NADPH + H+ (R00465, EC 1.1.1.79). Catalysed by glyoxylate/hydroxypyruvate reductase: DVB37_00115, DVB37_03200, DVB37_24775.
* Glycolate => Glyoxylate. Glycolate + Acceptor <=> Glyoxylate + Reduced acceptor (R00476, EC 1.1.99.14). Catalysed by glycolate dehydrogenase FAD-linked subunit: DVB37_07650; glycolate dehydrogenase FAD-binding subunit: glcE; glycolate dehydrogenase iron-sulfur subunit: DVB37_07660.
* L-Glutamate => L-Glutamine. ATP + L-Glutamate + Ammonia <=> ADP + Orthophosphate + L-Glutamine (R00253, EC 6.3.1.2). Catalysed by glutamine synthetase: DVB37_28075.
* D-Glycerate => 2-Phospho-D-glycerate. D-Glycerate + ATP <=> 2-Phospho-D-glycerate + ADP (R08572, EC 2.7.1.165). Catalysed by glycerate 2-kinase: DVB37_03840.
* Acetate => Acetyl-CoA. ATP + Acetate + CoA <=> AMP + Diphosphate + Acetyl-CoA (R00235, EC 6.2.1.1). Catalysed by acetyl-CoA synthetase: acs (DVB37_06150), DVB37_09550, acs (DVB37_21175).
* 4-Hydroxy-2-oxoglutarate <=> Pyruvate + Glyoxylate (R00470, EC 4.1.3.42). Catalysed by 2-dehydro-3-deoxyphosphogluconate aldolase / (4S)-4-hydroxy-2-oxoglutarate aldolase: eda (DVB37_04215).
* N-Formylderivatives => Formate. Formamide + H2O <=> Formate + Ammonia (R00524, EC 3.5.1.49). Catalysed by formamidase: DVB37_17170.
* N-Formylderivatives => Formate. N-Formyl-L-glutamate + H2O <=> Formate + L-Glutamate (R00525, EC 3.5.1.68). Catalysed by N-formylglutamate deformylase: hutG (DVB37_09845).
* N-Formylderivatives => Formate. 10-Formyltetrahydrofolate + H2O <=> Formate + Tetrahydrofolate (R00944, EC 3.5.1.10). Catalysed by formyltetrahydrofolate deformylase: purU (DVB37_04125).
* N-Formylderivatives => Formate. L-Formylkynurenine + H2O <=> Formate + L-Kynurenine (R01959, EC 3.5.1.9). Catalysed by arylformamidase: kynB (DVB37_07050).
* meso-Tartaric acid <=> 2-Hydroxy-3-oxosuccinate. meso-Tartaric acid + NAD+ <=> 2-Hydroxy-3-oxosuccinate + NADH + H+ (R02545, EC 1.1.1.93). Catalysed by tartrate dehydrogenase/decarboxylase / D-malate dehydrogenase: DVB37_08295, DVB37_22100.
* (R,R)-Tartaric acid <=> 2-Hydroxy-3-oxosuccinate. (R,R)-Tartaric acid + NAD+ <=> 2-Hydroxy-3-oxosuccinate + NADH + H+ (R06180, EC 1.1.1.93). Catalysed by tartrate dehydrogenase/decarboxylase / D-malate dehydrogenase: DVB37_08295, DVB37_22100.

Compounds on the reference map, across all species:
Oxygen; CO2; Ammonia; Pyruvate; Acetyl-CoA; L-Glutamate; 2-Oxoglutarate; Hydrogen peroxide; Acetate; Oxaloacetate; Glycine; Succinate; Glyoxylate; Formate; L-Glutamine; L-Serine; Succinyl-CoA; Propanoyl-CoA; Glycerone phosphate; Butanoyl-CoA; (S)-Malate; Citrate; Glycolate; Hydroxypyruvate; 3-Phospho-D-glycerate; Oxalate; D-Glycerate; Glycolaldehyde; Isocitrate; Oxalyl-CoA; Acetoacetyl-CoA; cis-Aconitate; meso-Tartaric acid; 2-Phospho-D-glycerate; (S)-Methylmalonyl-CoA; Formyl-CoA; Crotonoyl-CoA; Pentanoyl-CoA; (R,R)-Tartaric acid; Dihydroxyfumarate; 2-Phosphoglycolate; 4-Hydroxy-2-oxoglutarate; 2-Hydroxy-3-oxopropanoate; D-Ribulose 1,5-bisphosphate; (R)-Methylmalonyl-CoA; Ethylene glycol; Mesaconate; 3-Ethylmalate; 3-Oxalomalate; 3-Propylmalate; Formyl phosphate; 2-Hydroxy-3-oxoadipate; 2-Hydroxy-3-oxosuccinate; trans-2,3-Epoxysuccinate; (R)-3-Hydroxybutanoyl-CoA; L-threo-3-Methylaspartate; L-Malyl-CoA; L-erythro-3-Methylmalyl-CoA; 2-Methylfumaryl-CoA; N-Formylderivatives; (2S)-Ethylmalonyl-CoA; (2S)-Methylsuccinyl-CoA; (2R)-Ethylmalonyl-CoA; D-Ribulose 1-phosphate

Modules complete in this genome:
* Glyoxylate cycle (M00012)
* Glycine cleavage system (M00621)

Related pathways:
* Glycolysis / Gluconeogenesis; Citrate cycle (TCA cycle); Pentose phosphate pathway; Ascorbate and aldarate metabolism; Fatty acid degradation; Purine metabolism; Alanine, aspartate and glutamate metabolism; Glycine, serine and threonine metabolism; Pyruvate metabolism; Carbon fixation by Calvin cycle; Vitamin B6 metabolism; Nitrogen metabolism
